Betaine biosynthesis via choline pathway in Trinickia caryophylli

Class: Amine and polyamine biosynthesis. Proteins placed by automatic annotation (unreviewed entries).

Sub-pathway: betaine from betaine aldehyde
Step 1 of 1: betaine-aldehyde dehydrogenase (EC 1.2.1.8); choline dehydrogenase (EC 1.1.99.1). Genes: betA (SAMN06295900_10511, A0A1X7E701)
  betaine aldehyde + NAD(+) + H2O = glycine betaine + NADH + 2 H(+) [RHEA:15305]
  choline + A = betaine aldehyde + AH2 [RHEA:17433]
Step 1 of 1: betaine-aldehyde dehydrogenase (EC 1.2.1.8). Genes: betB (SAMN06295900_10510, A0A1X7E7K0)
  betaine aldehyde + NAD(+) + H2O = glycine betaine + NADH + 2 H(+) [RHEA:15305]
  betaine aldehyde + NADP(+) + H2O = glycine betaine + NADPH + 2 H(+) [RHEA:30067]
